Organism: Zostera marina
Source: MapMan bin assignment (PLAZA 5.0)

Genes assigned to this bin (1):
- Zosma05g03770

MapMan bin: Protein homeostasis > protein quality control > Hsp90 chaperone system > Hsp90-co-chaperone (SGT1)
Identifier: 19.1.6.3
Parent bin: Protein homeostasis > protein quality control > Hsp90 chaperone system
